# Phosphonate and phosphinate metabolism - Paralcaligenes sp. KSB-10
KEGG pathway park00440
Organism: Paralcaligenes sp. KSB-10 (Prokaryotes > Bacteria > Betaproteobacteria > Paralcaligenes)
Genes are placed on KEGG's reference pathway by orthology. The organism may not use every step.
Class: Metabolism > Metabolism of other amino acids

Natural products containing carbon-phosphorous bonds, so-called C-P compounds, are derivatives of phosphonate and phosphinate with substitution of alkyl group for hydrogen of phosphorus-hydrogen bonds. C-P compounds have been found in many organisms, but only protists and bacteria, mostly Actinobacteria, have biosynthetic capacity. A common reaction in the biosynthetic pathway is C-P bond forming reaction from phosphoenolpyruvate (PEP) to phosphonopyruvate (PnPy) catalyzed by PEP phosphomutase. 2-Aminoethylphosphonate (AEP) is the most abundant C-P compound in the natural world. AEP derivatives include phosphonoprotein, phosphonoglycan, and phosphonolipid. Other known C-P compounds are bioactive substances used in medicine (antibiotics) and agriculture (herbicide) such as fosfomycin, FR-33289, rhizocticin, and bialaphos.

Reactions:
Phosphoenolpyruvate <=> 3-Phosphonopyruvate (R00661, EC 5.4.2.9). Catalysed by phosphoenolpyruvate phosphomutase: LSG25_17940.
Methylphosphonate => alpha-D-Ribose 1-methylphosphonate 5-triphosphate. ATP + Methylphosphonate <=> alpha-D-Ribose 1-methylphosphonate 5-triphosphate + Adenine (R10185, EC 2.7.8.37). Catalysed by alpha-D-ribose 1-methylphosphonate 5-triphosphate synthase subunit PhnL: phnL (LSG25_03670); alpha-D-ribose 1-methylphosphonate 5-triphosphate synthase subunit PhnI: LSG25_03685; alpha-D-ribose 1-methylphosphonate 5-triphosphate synthase subunit PhnH: phnH (LSG25_03690); alpha-D-ribose 1-methylphosphonate 5-triphosphate synthase subunit PhnG: phnG (LSG25_03695).
alpha-D-Ribose 1-methylphosphonate 5-triphosphate => alpha-D-Ribose 1-methylphosphonate 5-phosphate. alpha-D-Ribose 1-methylphosphonate 5-triphosphate + H2O <=> alpha-D-Ribose 1-methylphosphonate 5-phosphate + Diphosphate (R10186, EC 3.6.1.63). Catalysed by alpha-D-ribose 1-methylphosphonate 5-triphosphate diphosphatase: LSG25_03665.
alpha-D-Ribose 1-methylphosphonate 5-phosphate => Methane + alpha-D-Ribose 1,2-cyclic phosphate 5-phosphate. alpha-D-Ribose 1-methylphosphonate 5-phosphate + S-Adenosyl-L-methionine + Reduced acceptor <=> alpha-D-Ribose 1,2-cyclic phosphate 5-phosphate + Methane + L-Methionine + 5'-Deoxyadenosine + Acceptor (R10204, EC 4.7.1.1). Catalysed by alpha-D-ribose 1-methylphosphonate 5-phosphate C-P lyase: LSG25_03680.
alpha-D-Ribose 1,2-cyclic phosphate 5-phosphate => D-Ribose 1,5-bisphosphate. alpha-D-Ribose 1,2-cyclic phosphate 5-phosphate + H2O <=> D-Ribose 1,5-bisphosphate (R10205, EC 3.1.4.55). Catalysed by phosphoribosyl 1,2-cyclic phosphate phosphodiesterase: phnP (LSG25_03655).
